Glycogen metabolism in Oreocharis arfaki

Class: Glycan biosynthesis. Proteins placed by automatic annotation (unreviewed entries).

Other members. Genes: Phkb (OREARF_R01756, A0A7K6KKZ5)
